# Valine, leucine and isoleucine degradation - Dehalogenimonas formicexedens
KEGG pathway dfo00280
Organism: Dehalogenimonas formicexedens (Prokaryotes > Bacteria > Chloroflexota > Dehalogenimonas)
Genes are placed on KEGG's reference pathway by orthology. The organism may not use every step.
Class: Metabolism > Amino acid metabolism

[Reactions]
- L-Leucine <=> 4-Methyl-2-oxopentanoate. L-Leucine + 2-Oxoglutarate <=> 4-Methyl-2-oxopentanoate + L-Glutamate (R01090, EC 2.6.1.42). Catalysed by branched-chain amino acid aminotransferase: ilvE (Dform_00023).
- Acetyl-CoA <=> Acetoacetyl-CoA. 2 Acetyl-CoA <=> CoA + Acetoacetyl-CoA (R00238, EC 2.3.1.9). Catalysed by acetyl-CoA C-acetyltransferase: atoB|fadA (Dform_02193).
- L-Valine <=> 3-Methyl-2-oxobutanoic acid. L-Valine + 2-Oxoglutarate <=> 3-Methyl-2-oxobutanoic acid + L-Glutamate (R01214, EC 2.6.1.42). Catalysed by branched-chain amino acid aminotransferase: ilvE.
- L-Isoleucine <=> (S)-3-Methyl-2-oxopentanoic acid. L-Isoleucine + 2-Oxoglutarate <=> (S)-3-Methyl-2-oxopentanoic acid + L-Glutamate (R02199, EC 2.6.1.42). Catalysed by branched-chain amino acid aminotransferase: ilvE.
